# Fatty acid degradation - Thalassolituus hydrocarboniclasticus
KEGG pathway twan00071
Organism: Thalassolituus hydrocarboniclasticus (Prokaryotes > Bacteria > other Gammaproteobacteria > Thalassolituus)
Projected from a reference pathway through KEGG orthologs, so not all of it need apply to this organism.
Only part of this genome's gene assignments is listed here.
Class: Metabolism > Lipid metabolism

beta-Oxidation (module M00087, complete in this genome)
(1) Palmitoyl-CoA => trans-Hexadec-2-enoyl-CoA. Palmitoyl-CoA + FAD <=> trans-Hexadec-2-enoyl-CoA + FADH2 (R01279, EC 1.3.8.8). Catalysed by long-chain-acyl-CoA dehydrogenase: HUF19_04335.
(2) trans-Hexadec-2-enoyl-CoA <=> (S)-3-Hydroxyhexadecanoyl-CoA. (S)-3-Hydroxyhexadecanoyl-CoA <=> trans-Hexadec-2-enoyl-CoA + H2O (R04738, EC 4.2.1.17). Catalysed by 3-hydroxyacyl-CoA dehydrogenase / enoyl-CoA hydratase / 3-hydroxybutyryl-CoA epimerase / enoyl-CoA isomerase: fadB (HUF19_06555).
(3) (S)-3-Hydroxyhexadecanoyl-CoA <=> 3-Oxopalmitoyl-CoA. (S)-3-Hydroxyhexadecanoyl-CoA + NAD+ <=> 3-Oxopalmitoyl-CoA + NADH + H+ (R04737, EC 1.1.1.35). Catalysed by 3-hydroxyacyl-CoA dehydrogenase / enoyl-CoA hydratase / 3-hydroxybutyryl-CoA epimerase / enoyl-CoA isomerase: fadB.
(4) 3-Oxopalmitoyl-CoA <=> Tetradecanoyl-CoA + Acetyl-CoA. Tetradecanoyl-CoA + Acetyl-CoA <=> CoA + 3-Oxopalmitoyl-CoA (R03991, EC 2.3.1.16). Catalysed by acetyl-CoA acyltransferase: fadA (HUF19_06560).
(5) Tetradecanoyl-CoA => trans-Tetradec-2-enoyl-CoA. Tetradecanoyl-CoA + FAD <=> trans-Tetradec-2-enoyl-CoA + FADH2 (R03990, EC 1.3.8.8). Catalysed by long-chain-acyl-CoA dehydrogenase: HUF19_04335.
(6) trans-Tetradec-2-enoyl-CoA <=> (S)-3-Hydroxytetradecanoyl-CoA. (S)-3-Hydroxytetradecanoyl-CoA <=> trans-Tetradec-2-enoyl-CoA + H2O (R04740, EC 4.2.1.17). Catalysed by 3-hydroxyacyl-CoA dehydrogenase / enoyl-CoA hydratase / 3-hydroxybutyryl-CoA epimerase / enoyl-CoA isomerase: fadB.
(7) (S)-3-Hydroxytetradecanoyl-CoA <=> 3-Oxotetradecanoyl-CoA. (S)-3-Hydroxytetradecanoyl-CoA + NAD+ <=> 3-Oxotetradecanoyl-CoA + NADH (R04739, EC 1.1.1.35). Catalysed by 3-hydroxyacyl-CoA dehydrogenase / enoyl-CoA hydratase / 3-hydroxybutyryl-CoA epimerase / enoyl-CoA isomerase: fadB.
(8) 3-Oxotetradecanoyl-CoA <=> Lauroyl-CoA + Acetyl-CoA. Lauroyl-CoA + Acetyl-CoA <=> CoA + 3-Oxotetradecanoyl-CoA (R03858, EC 2.3.1.16). Catalysed by acetyl-CoA acyltransferase: fadA.
(9) Lauroyl-CoA => 2-trans-Dodecenoyl-CoA. Lauroyl-CoA + FAD <=> 2-trans-Dodecenoyl-CoA + FADH2 (R03857, EC 1.3.8.8). Catalysed by long-chain-acyl-CoA dehydrogenase: HUF19_04335.
(10) 2-trans-Dodecenoyl-CoA <=> (S)-3-Hydroxydodecanoyl-CoA. (S)-3-Hydroxydodecanoyl-CoA <=> 2-trans-Dodecenoyl-CoA + H2O (R04170, EC 4.2.1.17). Catalysed by 3-hydroxyacyl-CoA dehydrogenase / enoyl-CoA hydratase / 3-hydroxybutyryl-CoA epimerase / enoyl-CoA isomerase: fadB.
(11) (S)-3-Hydroxydodecanoyl-CoA <=> 3-Oxododecanoyl-CoA. (S)-3-Hydroxydodecanoyl-CoA + NAD+ <=> 3-Oxododecanoyl-CoA + NADH + H+ (R04741, EC 1.1.1.35). Catalysed by 3-hydroxyacyl-CoA dehydrogenase / enoyl-CoA hydratase / 3-hydroxybutyryl-CoA epimerase / enoyl-CoA isomerase: fadB.
(12) 3-Oxododecanoyl-CoA <=> Decanoyl-CoA + Acetyl-CoA. Decanoyl-CoA + Acetyl-CoA <=> CoA + 3-Oxododecanoyl-CoA (R04742, EC 2.3.1.16). Catalysed by acetyl-CoA acyltransferase: fadA.
(13) Decanoyl-CoA => trans-Dec-2-enoyl-CoA. Decanoyl-CoA + FAD <=> trans-Dec-2-enoyl-CoA + FADH2 (R04754, EC 1.3.8.8). Catalysed by long-chain-acyl-CoA dehydrogenase: HUF19_04335.
(14) trans-Dec-2-enoyl-CoA <=> (S)-Hydroxydecanoyl-CoA. (S)-Hydroxydecanoyl-CoA <=> trans-Dec-2-enoyl-CoA + H2O (R04744, EC 4.2.1.17). Catalysed by 3-hydroxyacyl-CoA dehydrogenase / enoyl-CoA hydratase / 3-hydroxybutyryl-CoA epimerase / enoyl-CoA isomerase: fadB.
(15) (S)-Hydroxydecanoyl-CoA <=> 3-Oxodecanoyl-CoA. Reaction R04743.
(16) 3-Oxodecanoyl-CoA <=> Octanoyl-CoA + Acetyl-CoA. Octanoyl-CoA + Acetyl-CoA <=> CoA + 3-Oxodecanoyl-CoA (R03778, EC 2.3.1.16). Catalysed by acetyl-CoA acyltransferase: fadA.
(17) Octanoyl-CoA => trans-Oct-2-enoyl-CoA. Octanoyl-CoA + FAD <=> trans-Oct-2-enoyl-CoA + FADH2 (R03777, EC 1.3.8.8). Catalysed by long-chain-acyl-CoA dehydrogenase: HUF19_04335.
(18) trans-Oct-2-enoyl-CoA <=> (S)-3-Hydroxyoctanoyl-CoA. (S)-3-Hydroxyoctanoyl-CoA <=> trans-Oct-2-enoyl-CoA + H2O (R04746, EC 4.2.1.17). Catalysed by 3-hydroxyacyl-CoA dehydrogenase / enoyl-CoA hydratase / 3-hydroxybutyryl-CoA epimerase / enoyl-CoA isomerase: fadB.
(19) (S)-3-Hydroxyoctanoyl-CoA <=> 3-Oxooctanoyl-CoA. (S)-3-Hydroxyoctanoyl-CoA + NAD+ <=> 3-Oxooctanoyl-CoA + NADH + H+ (R04745, EC 1.1.1.35). Catalysed by 3-hydroxyacyl-CoA dehydrogenase / enoyl-CoA hydratase / 3-hydroxybutyryl-CoA epimerase / enoyl-CoA isomerase: fadB.
(20) 3-Oxooctanoyl-CoA <=> Hexanoyl-CoA + Acetyl-CoA. Hexanoyl-CoA + Acetyl-CoA <=> CoA + 3-Oxooctanoyl-CoA (R04747, EC 2.3.1.16). Catalysed by acetyl-CoA acyltransferase: fadA.
(21) Hexanoyl-CoA => trans-Hex-2-enoyl-CoA. Hexanoyl-CoA + FAD <=> trans-Hex-2-enoyl-CoA + FADH2 (R04751, EC 1.3.8.8). Catalysed by long-chain-acyl-CoA dehydrogenase: HUF19_04335.
(22) trans-Hex-2-enoyl-CoA <=> (S)-Hydroxyhexanoyl-CoA. (S)-Hydroxyhexanoyl-CoA <=> trans-Hex-2-enoyl-CoA + H2O (R04749, EC 4.2.1.17). Catalysed by 3-hydroxyacyl-CoA dehydrogenase / enoyl-CoA hydratase / 3-hydroxybutyryl-CoA epimerase / enoyl-CoA isomerase: fadB.
(23) (S)-Hydroxyhexanoyl-CoA <=> 3-Oxohexanoyl-CoA. (S)-Hydroxyhexanoyl-CoA + NAD+ <=> 3-Oxohexanoyl-CoA + NADH + H+ (R04748, EC 1.1.1.35). Catalysed by 3-hydroxyacyl-CoA dehydrogenase / enoyl-CoA hydratase / 3-hydroxybutyryl-CoA epimerase / enoyl-CoA isomerase: fadB.
(24) 3-Oxohexanoyl-CoA <=> Butanoyl-CoA + Acetyl-CoA. Acetyl-CoA + Butanoyl-CoA <=> CoA + 3-Oxohexanoyl-CoA (R01177, EC 2.3.1.16, 2.3.1.9). Catalysed by acetyl-CoA C-acetyltransferase: HUF19_00970, HUF19_04340, HUF19_06760, HUF19_13465, HUF19_14380; acetyl-CoA acyltransferase: fadA.
(25) Butanoyl-CoA => Crotonoyl-CoA. Reaction R01175.
(26) Crotonoyl-CoA <=> (S)-3-Hydroxybutanoyl-CoA. (S)-3-Hydroxybutanoyl-CoA <=> Crotonoyl-CoA + H2O (R03026, EC 4.2.1.17). Catalysed by 3-hydroxyacyl-CoA dehydrogenase / enoyl-CoA hydratase / 3-hydroxybutyryl-CoA epimerase / enoyl-CoA isomerase: fadB.
(27) (S)-3-Hydroxybutanoyl-CoA <=> Acetoacetyl-CoA. (S)-3-Hydroxybutanoyl-CoA + NAD+ <=> Acetoacetyl-CoA + NADH + H+ (R01975, EC 1.1.1.35). Catalysed by 3-hydroxyacyl-CoA dehydrogenase / enoyl-CoA hydratase / 3-hydroxybutyryl-CoA epimerase / enoyl-CoA isomerase: fadB.
(28) Acetoacetyl-CoA <=> Acetyl-CoA. 2 Acetyl-CoA <=> CoA + Acetoacetyl-CoA (R00238, EC 2.3.1.16, 2.3.1.9). Catalysed by acetyl-CoA C-acetyltransferase: HUF19_00970, HUF19_04340, HUF19_06760, HUF19_13465, HUF19_14380; acetyl-CoA acyltransferase: fadA.

Further reactions
  Hexadecanoic acid <=> Palmitoyl-CoA. ATP + Hexadecanoic acid + CoA <=> AMP + Palmitoyl-CoA + Diphosphate (R01280, EC 6.2.1.3). Catalysed by long-chain-fatty-acid---CoA ligase: HUF19_08325, HUF19_10140.
  (S)-3-Hydroxybutanoyl-CoA <=> (R)-3-Hydroxybutanoyl-CoA (R03276, EC 5.1.2.3). Catalysed by 3-hydroxyacyl-CoA dehydrogenase / enoyl-CoA hydratase / 3-hydroxybutyryl-CoA epimerase / enoyl-CoA isomerase: fadB.
  cis,cis-3,6-Dodecadienoyl-CoA <=> trans,cis-Lauro-2,6-dienoyl-CoA (R04756, EC 5.3.3.8). Catalysed by 3-hydroxyacyl-CoA dehydrogenase / enoyl-CoA hydratase / 3-hydroxybutyryl-CoA epimerase / enoyl-CoA isomerase: fadB.

Modules complete in this genome
  beta-Oxidation, acyl-CoA synthesis (M00086)
  beta-Oxidation (M00087)
